Organism: Erysipelothrix rhusiopathiae ATCC 19414. Proteins placed by automatic annotation (unreviewed entries).

Sub-pathway: L-glutamate 5-semialdehyde from L-glutamate
Step 1 of 2: glutamate 5-kinase (EC 2.7.2.11). Genes: proB (HMPREF0357_10619, E7FWI1)
  L-glutamate + ATP = L-glutamyl 5-phosphate + ADP [RHEA:14877]
Step 2 of 2: glutamate-5-semialdehyde dehydrogenase (EC 1.2.1.41). Genes: proA (HMPREF0357_10618, E7FWI0)
  L-glutamate 5-semialdehyde + phosphate + NADP(+) = L-glutamyl 5-phosphate + NADPH + H(+) [RHEA:19541]

Sub-pathway: L-proline from L-glutamate 5-semialdehyde
Step 1 of 1: pyrroline-5-carboxylate reductase (EC 1.5.1.2). Genes: proC (HMPREF0357_10616, E7FWH8)
  L-proline + NAD(+) = (S)-1-pyrroline-5-carboxylate + NADH + 2 H(+) [RHEA:14105]
  L-proline + NADP(+) = (S)-1-pyrroline-5-carboxylate + NADPH + 2 H(+) [RHEA:14109]

Pathway: L-proline biosynthesis (amino-acid biosynthesis) in Erysipelothrix rhusiopathiae ATCC 19414.
